A KEGG organism pathway
Organism: Lactococcus sp. NH2-7C (Prokaryotes > Bacteria > Bacilli > Lactococcus)
The steps and any description are KEGG's general ones. This genome's genes are matched to them by orthology.
Only part of this genome's gene assignments is listed here.

Reaction sequence 1 (genes listed for only part of it)
1) Oxaloacetate + Acetyl-CoA <=> Citrate. Reaction R00351.
2) Citrate <=> Isocitrate. Citrate <=> cis-Aconitate + H2O (R01325, EC 4.2.1.3). Catalysed by aconitate hydratase A / 2-methylisocitrate dehydratase: acnA (QJV49_10765). Then: Isocitrate <=> cis-Aconitate + H2O (R01900, EC 4.2.1.3). Catalysed by aconitate hydratase A / 2-methylisocitrate dehydratase: acnA. Alternatively: Citrate <=> Isocitrate (R01324, EC 4.2.1.3). Catalysed by aconitate hydratase A / 2-methylisocitrate dehydratase: acnA.
3) Isocitrate => 2-Oxoglutarate. Isocitrate + NADP+ <=> Oxalosuccinate + NADPH + H+ (R01899, EC 1.1.1.42). Catalysed by isocitrate dehydrogenase: icd (QJV49_10770). Then: Oxalosuccinate <=> 2-Oxoglutarate + CO2 (R00268, EC 1.1.1.42). Catalysed by isocitrate dehydrogenase: icd. Alternatively: Isocitrate + NADP+ <=> 2-Oxoglutarate + CO2 + NADPH + H+ (R00267, EC 1.1.1.42). Catalysed by isocitrate dehydrogenase: icd.

Further reactions
* Enzyme N6-(dihydrolipoyl)lysine <=> Enzyme N6-(lipoyl)lysine. Enzyme N6-(dihydrolipoyl)lysine + NAD+ <=> Enzyme N6-(lipoyl)lysine + NADH + H+ (R07618, EC 1.8.1.4). Catalysed by dihydrolipoyl dehydrogenase: lpdA (QJV49_07565).
* Pyruvate <=> Acetyl-CoA. 2 Reduced ferredoxin + Acetyl-CoA + CO2 + 2 H+ <=> 2 Oxidized ferredoxin + Pyruvate + CoA (R01196, EC 1.2.7.1). Catalysed by pyruvate-ferredoxin/flavodoxin oxidoreductase: nifJ (QJV49_09855).
* Pyruvate => Oxaloacetate. ATP + Pyruvate + HCO3- <=> ADP + Orthophosphate + Oxaloacetate (R00344, EC 6.4.1.1). Catalysed by pyruvate carboxylase: QJV49_10755.

The pathway described above: Citrate cycle (TCA cycle) - Lactococcus sp. NH2-7C
KEGG pathway lacn00020
Class: Metabolism > Carbohydrate metabolism

The citrate cycle (TCA cycle, Krebs cycle) is an important aerobic pathway for the final steps of the oxidation of carbohydrates and fatty acids. The cycle starts with acetyl-CoA, the activated form of acetate, derived from glycolysis and pyruvate oxidation for carbohydrates and from beta oxidation of fatty acids. The two-carbon acetyl group in acetyl-CoA is transferred to the four-carbon compound of oxaloacetate to form the six-carbon compound of citrate. In a series of reactions two carbons in citrate are oxidized to CO2 and the reaction pathway supplies NADH for use in the oxidative phosphorylation and other metabolic processes. The pathway also supplies important precursor metabolites including 2-oxoglutarate. At the end of the cycle the remaining four-carbon part is transformed back to oxaloacetate. According to the genome sequence data, many organisms seem to lack genes for the full cycle, but contain genes for specific segments.

Modules complete in this genome
* Citrate cycle, first carbon oxidation, oxaloacetate => 2-oxoglutarate (M00010)
* Pyruvate oxidation, pyruvate => acetyl-CoA (M00307)
